DUMP biosynthesis in Lysobacter defluvii IMMIB APB-9 = DSM 18482

Class: Pyrimidine metabolism. Proteins placed by automatic annotation (unreviewed entries).

Sub-pathway: dUMP from dCTP (dUTP route)
Step 1 of 2: dCTP deaminase (EC 3.5.4.13). Genes: dcd (N791_02340, A0A0A0M9H1)
  dCTP + H2O + H(+) = dUTP + NH4(+) [RHEA:22680]
Step 2 of 2: dUTP diphosphatase (EC 3.6.1.23). Genes: dut (N791_06230, A0A0A0M3Y2)
  dUTP + H2O = dUMP + diphosphate + H(+) [RHEA:10248]
